# Protein modification > phosphorylation > CMGC protein kinase superfamily

Organism: Sequoiadendron giganteum
Source: MapMan bin assignment (PLAZA 5.0)

Protein modification > phosphorylation > CMGC protein kinase superfamily > CDK protein kinase families (14):
SEGI_03246, SEGI_03791, SEGI_05262, SEGI_05841, SEGI_07245, SEGI_08373, SEGI_15142, SEGI_15496, SEGI_20217, SEGI_20509, SEGI_21575, SEGI_27084, SEGI_30358, SEGI_39140

Protein modification > phosphorylation > CMGC protein kinase superfamily > protein kinase (CLK/LAMMER) (5):
SEGI_06132, SEGI_17192, SEGI_19804, SEGI_23458, SEGI_33482

Protein modification > phosphorylation > CMGC protein kinase superfamily > protein kinase (DYRK) (6):
SEGI_04692, SEGI_05979, SEGI_11197, SEGI_17046, SEGI_21108, SEGI_24558

Protein modification > phosphorylation > CMGC protein kinase superfamily > protein kinase (GSK) (6):
SEGI_14845, SEGI_18961, SEGI_20849, SEGI_24483, SEGI_36518, SEGI_36789

Protein modification > phosphorylation > CMGC protein kinase superfamily > protein kinase (SRPK) (2):
SEGI_00785, SEGI_33534

Protein modification > phosphorylation > CMGC protein kinase superfamily > protein kinase (MAPK) (7):
SEGI_28216, SEGI_08331, SEGI_08903, SEGI_07147, SEGI_22509, SEGI_00281, SEGI_36489

Protein modification > phosphorylation > CMGC protein kinase superfamily > protein kinase (STN) (1):
SEGI_31195

Protein modification > phosphorylation > CMGC protein kinase superfamily > CK-II protein kinase heterodimer (4):
SEGI_27343, SEGI_17780, SEGI_23221, SEGI_18938

Identifier: 18.4.3
Parent bin: Protein modification > phosphorylation
Child terms with annotated genes: Protein modification > phosphorylation > CMGC protein kinase superfamily > CDK protein kinase families (14); Protein modification > phosphorylation > CMGC protein kinase superfamily > protein kinase (CLK/LAMMER) (5); Protein modification > phosphorylation > CMGC protein kinase superfamily > protein kinase (DYRK) (6); Protein modification > phosphorylation > CMGC protein kinase superfamily > protein kinase (GSK) (6); Protein modification > phosphorylation > CMGC protein kinase superfamily > protein kinase (SRPK) (2); Protein modification > phosphorylation > CMGC protein kinase superfamily > protein kinase (MAPK) (7); Protein modification > phosphorylation > CMGC protein kinase superfamily > protein kinase (STN) (1); Protein modification > phosphorylation > CMGC protein kinase superfamily > CK-II protein kinase heterodimer (4)
